Organism: Olea europaea
Source: MapMan bin assignment (PLAZA 5.0)

Genes assigned to this bin (8):
Oeu012699.1, Oeu018375.1, Oeu027207.1, Oeu034515.1, Oeu053675.1, Oeu056288.1, Oeu059923.1, Oeu059924.1

MapMan bin: Nutrient uptake > nitrogen assimilation > nitrate uptake system > nitrate transporter (NRT2)
Identifier: 25.1.2.5
Parent bin: Nutrient uptake > nitrogen assimilation > nitrate uptake system
